Purine synthesis in Paeniclostridium sordellii SSCC42239
Subsystem of AGORA2 Paeniclostridium sordellii SSCC42239, a genome-scale metabolic model of Paeniclostridium sordellii SSCC42239, version 2.01. It holds 11 reactions and 9 genes.
Reactions are grouped by the subsystem they have in other AGORA2 strains.

1. adenylsuccinate lyase (ADSL1r), EC 4.3.2.2
   N6-(1,2-Dicarboxyethyl)-AMP <-> AMP + Fumarate  (cytoplasm)
   Genes: Paeniclostridium_sordellii_SSCC42239__.RAST.CDS.1635
   Rhea 16856; KEGG R01083; MetaNetX MNXR95493

2. adenylosuccinate lyase (ADSL2r), EC 4.3.2.2
   (S)-2-[5-Amino-1-(5-phospho-D-ribosyl)imidazole-4-carboxamido]succinate <-> 5-Amino-1-(5-Phospho-D-ribosyl)imidazole-4-carboxamide + Fumarate  (cytoplasm)
   Genes: Paeniclostridium_sordellii_SSCC42239__.RAST.CDS.1635
   MetaNetX MNXR95494

3. Phosphoribosylaminoimidazolecarboxamide Formyltransferase (AICART), EC 2.1.2.3
   10-Formyltetrahydrofolate + 5-Amino-1-(5-Phospho-D-ribosyl)imidazole-4-carboxamide <-> 5-Formamido-1-(5-phospho-D-ribosyl)imidazole-4-carboxamide + 5,6,7,8-Tetrahydrofolate  (cytoplasm)
   Genes: Paeniclostridium_sordellii_SSCC42239__.RAST.CDS.3152 and Paeniclostridium_sordellii_SSCC42239__.RAST.CDS.3152
   Rhea 22195; KEGG R04560; MetaNetX MNXR95639

4. IMP Cyclohydrolase (IMPC), EC 2.1.2.3, 3.5.4.10
   H2O + IMP <-> 5-Formamido-1-(5-phospho-D-ribosyl)imidazole-4-carboxamide  (cytoplasm)
   Genes: Paeniclostridium_sordellii_SSCC42239__.RAST.CDS.3152 and Paeniclostridium_sordellii_SSCC42239__.RAST.CDS.3152
   Rhea 18448; KEGG R01127; MetaNetX MNXR100783

5. Glutamine Phosphoribosyldiphosphate Amidotransferase (GLUPRT), EC 2.4.2.14
   L-glutamine + H2O + 5-Phospho-alpha-D-ribose 1-diphosphate -> L-glutamate + Diphosphate + 5-Phospho-beta-D-ribosylamine  (cytoplasm)
   Genes: Paeniclostridium_sordellii_SSCC42239__.RAST.CDS.3155
   Rhea 14908; KEGG R01072; MetaNetX MNXR100287

6. phosphoribosylglycinamide synthetase (PRAGS), EC 6.3.4.13
   ATP + Glycine + 5-Phospho-beta-D-ribosylamine -> ADP + N1-(5-Phospho-D-ribosyl)glycinamide + H+ + phosphate  (cytoplasm)
   Genes: Paeniclostridium_sordellii_SSCC42239__.RAST.CDS.3151
   MetaNetX MNXR69784

7. phosphoribosylglycinamide formyltransferase, irreversible (GARFTi), EC 2.1.2.2
   10-Formyltetrahydrofolate + N1-(5-Phospho-D-ribosyl)glycinamide -> N2-Formyl-N1-(5-phospho-D-ribosyl)glycinamide + H+ + 5,6,7,8-Tetrahydrofolate  (cytoplasm)
   Genes: Paeniclostridium_sordellii_SSCC42239__.RAST.CDS.3153
   MetaNetX MNXR2551

8. Phosphoribosylformylglycinamidine Synthase (PRFGS), EC 6.3.5.3
   ATP + N2-Formyl-N1-(5-phospho-D-ribosyl)glycinamide + L-glutamine + H2O -> ADP + 2-(Formamido)-N1-(5-phospho-D-ribosyl)acetamidine + L-glutamate + H+ + phosphate  (cytoplasm)
   Genes: Paeniclostridium_sordellii_SSCC42239__.RAST.CDS.3150 and unknown gene and Paeniclostridium_sordellii_SSCC42239__.RAST.CDS.3150
   MetaNetX MNXR103165

9. phosphoribosylaminoimidazole synthase (PRAIS), EC 6.3.3.1
   ATP + 2-(Formamido)-N1-(5-phospho-D-ribosyl)acetamidine -> ADP + 5-amino-1-(5-phospho-D-ribosyl)imidazole + 2 H+ + phosphate  (cytoplasm)
   Genes: Paeniclostridium_sordellii_SSCC42239__.RAST.CDS.3154
   MetaNetX MNXR103157

10. Phosphoribosylaminoimidazole carboxylase (AIRC4), EC 4.1.1.21
   5-amino-1-(5-phospho-D-ribosyl)imidazole + ATP + Bicarbonate -> 5-amino-1-(5-phospho-D-ribosyl)imidazole-4-carboxylate + ADP + H+ + phosphate  (cytoplasm)
   Genes: unknown gene and Paeniclostridium_sordellii_SSCC42239__.RAST.CDS.3157
   MetaNetX MNXR79878

11. phosphoribosylaminoimidazolesuccinocarboxamide synthase (PRASCSi), EC 6.3.2.6
   5-amino-1-(5-phospho-D-ribosyl)imidazole-4-carboxylate + L-aspartate + ATP -> (S)-2-[5-Amino-1-(5-phospho-D-ribosyl)imidazole-4-carboxamido]succinate + ADP + H+ + phosphate  (cytoplasm)
   Genes: Paeniclostridium_sordellii_SSCC42239__.RAST.CDS.3156
   MetaNetX MNXR103158

Genes: Paeniclostridium_sordellii_SSCC42239__.RAST.CDS.1635, Paeniclostridium_sordellii_SSCC42239__.RAST.CDS.3152, Paeniclostridium_sordellii_SSCC42239__.RAST.CDS.3157, Paeniclostridium_sordellii_SSCC42239__.RAST.CDS.3153, Paeniclostridium_sordellii_SSCC42239__.RAST.CDS.3155, Paeniclostridium_sordellii_SSCC42239__.RAST.CDS.3151, Paeniclostridium_sordellii_SSCC42239__.RAST.CDS.3154, Paeniclostridium_sordellii_SSCC42239__.RAST.CDS.3156, Paeniclostridium_sordellii_SSCC42239__.RAST.CDS.3150